# TSPAN8
Organism: Homo sapiens
Evidence: text mining, prediction, high-throughput screens or automatic expansion of pathway diagrams; not curated as such by hand
Identifier: P19075
Protein name: Tetraspanin-8

Text-mined or predicted regulation:
Transcription factors without a cited paper, each regulates transcription of TSPAN8: CDX2 [HOCOMOCO, ReMap, DoRothEA confidence C]; CEBPA, CTCF, EGR1, FOS, GATA2, RUNX1, STAT1 [PAZAR, DoRothEA confidence D]; EP300 [ENCODE-distal]; FOXA1 [ARACNe-GTEx, ENCODE-proximal, HOCOMOCO, PAZAR, DoRothEA confidence B]; FOXA2 [ENCODE-proximal]; GATA6, HHEX, HNF1B, MYBL2, NCOA1, NR1H2, PRDM1, PROX1, SOX11, TCF4, TWIST1 [ReMap, DoRothEA confidence D]; HNF4A [ARACNe-GTEx, PAZAR, ReMap, DoRothEA confidence B]